Efferocytosis - Gasterosteus aculeatus (three-spined stickleback)
KEGG pathway gat04148
Organism: Gasterosteus aculeatus (three-spined stickleback) (Eukaryotes > Animals > Fishes > other Teleostei)
Projected from a reference pathway through KEGG orthologs, so not all of it need apply to this organism.
Class: Cellular Processes > Transport and catabolism

[Interactions and regulation (reference wiring, genes placed by orthology)]
* casp3a/120818221 [CASP3]/120818253 [CASP3] activates xkr9 group (xkr9, xkr7, xkr5l, xkr4, xkr6b, 120826056 [XKR8], 120826055 [XKR8], 100174881 [XKR8], 120820198 [XKR4_6_7]).
* casp3a/120818221 [CASP3]/120818253 [CASP3] inhibits atp8a1 group (atp8a1, atp8a2, atp11c, atp11a, atp11b, 120834277 [ATP11]).
* xkr9 group binds bsg.
* xkr9 group changes state to Phosphatidylserine.
* Phosphatidylserine binds mfge8b/120831496 [MFGE8], gas6, pros1, adgrb1a and stab1.
* mfge8b/120831496 [MFGE8] binds itgav.
* itgav binds itgb5/120818890 [ITGB3]/120828437 [ITGB3].
* itgb5/120818890 [ITGB3]/120828437 [ITGB3] binds ptk2aa/120810078 [PTK2].
* gas6 binds mertka, 120820116 [AXL] and tyro3.
* mertka indirectly activates mapk1/mapk3.
* mapk1/mapk3 indirectly induces expression of ptgs2b and atp2a2a group (atp2a2a, atp2a2b, atp2a1l, atp2a1, atp2a3, si:dkey-28b4.8).
* ptgs2b indirectly activates Prostaglandin E2.
* Prostaglandin E2 activates ptger2a group (ptger2a, ptger4b, ptger4c, 120823727 [PTGER4]).
* ptger2a group indirectly activates creb1b/120822114 [CREB1].
* creb1b/120822114 [CREB1] induces expression of tgfb1a.
* atp2a2a group indirectly inhibits camk2g2 group (camk2g2, camk2a, camk2d1, 120825607 [CAMK2], 120819535 [CAMK2]).
* camk2g2 group phosphorylates mapk14b group (mapk14b, mapk13, mapk11, mapk12b, mapk14a, 120809364 [P38], 120812710 [P38], zgc:171775).
* mapk14b group phosphorylates mapkapk2a/120829843 [MAPKAPK2].
* mapkapk2a/120829843 [MAPKAPK2] changes state to alox5a (phosphorylation).
* 120820116 [AXL] binds elmo1.
* elmo1 binds dock1.
* dock1 activates rac1a/120827954 [RAC1].
* rac1a/120827954 [RAC1] activates abca7 group (abca7, abca1b, 120822748 [ABCA1], 120824562 [ABCA1]).
* tyro3 binds elmo1.
* pros1 binds mertka and tyro3.
* adgrb1a binds elmo1.
* stab1 binds gulp1a/120829617 [GULP1].
* gulp1a/120829617 [GULP1] activates rac1a/120827954 [RAC1].
* atp8a1 group binds tmem30aa/120808239 [TMEM30].
* atp8a1 group changes state to Phosphatidylserine.
* ATP binds p2ry2.1 group (p2ry2.1, p2ry12, 120823330 [P2RY2], 120828279 [P2RY6]).
* UTP binds p2ry2.1 group.
* Sphingosine 1-phosphate binds s1pr1.
* s1pr1 activates nfatc2a group (nfatc2a, nfatc1, nfatc3a, nfatc4, 120835123 [NFATC2], 120810967 [NFATC1], 120808971 [NFATC3]).
* nfatc2a group induces expression of hif1al/hif-1a/arnt.
* hif1al/hif-1a/arnt induces expression of epoa.
* epoa binds epor.
* epor activates jak2a/jak2b.
* jak2a/jak2b phosphorylates mapk1/mapk3.
* mapk1/mapk3 activates cebpb.
* cebpb induces expression of pparg.
* pparg binds rxraa/rxrbb.
* pparg induces expression of mertka, gas6, mfge8b/120831496 [MFGE8] and cd36.
* thbs1b/120832521 [THBS1] binds cd36.
* cd36 indirectly activates map2k1/map2k2b/map2k2a.
* map2k1/map2k2b/map2k2a phosphorylates mapk1/mapk3.
* ano6 group (ano6, ano3, ano5b, ano5a, ano11, ano7, 120817397 [ANO4], 120808684 [ANO9], 120812023 [ANO9]) changes state to Phosphatidylserine.
* calr/calr3b/120823740 [CALR] binds lrp1ab/120835292 [LRP1] and 120835424 [C1QA]/120835426 [C1QB]/120835428 [C1QG].
* 120835424 [C1QA]/120835426 [C1QB]/120835428 [C1QG] binds lrp1ab/120835292 [LRP1] and scarf1.
* lrp1ab/120835292 [LRP1] binds gulp1a/120829617 [GULP1].
* scarf1 binds gulp1a/120829617 [GULP1].
* pecam1/si:dkey-237i9.8 binds pecam1/si:dkey-237i9.8.
* pecam1/si:dkey-237i9.8 activates ptpn6.
* adam17a group (adam17a, adam10a, 120815238 [ADAM17], si:ch1073-396h14.1, 120809559 [ADAM10], 120812703 [ADAM10], 120830680 [ADAM9], zgc:174164) inhibits mertka.
* megf10/megf11/120808531 [MEGF10_11] binds 120835424 [C1QA]/120835426 [C1QB]/120835428 [C1QG] and gulp1a/120829617 [GULP1].
* 120810293 [SIGLEC10] activates ptpn6 and ptpn11a/ptpn11b.
* crkl/crk/120821629 [CRK] activates dock1 by binding.
* rab5ab group (rab5ab, rab5aa, rab5b, rab5c, 120819402 [RAB5C]) binds tgfbrap1 group (tgfbrap1, vps8, vps11, vps16, vps18, vps33a, si:ch211-266g18.9).
* S-Adenosyl-L-methionine activates dnmt3ab/120808547 [DNMT3].
* dnmt3ab/120808547 [DNMT3] indirectly inhibits dusp2 group (dusp2, dusp4, dusp7, dusp16, dusp8a, dusp5, 120828873 [DUSP2S]).
* dusp2 group inhibits mapk1/mapk3.
* NAD+ activates sirt1.
* sirt1 activates pbx1b/120815770 [PBX1].
* pbx1b/120815770 [PBX1] induces expression of il10.
* slc66a1/120823124 [PQLC2] changes state to L-Arginine.
* vps11 group (vps11, vps16, vps18, vps33a, vps39, vps41) binds 120835448 [RAB7A]/120835775 [RAB7A].
* lipf activates nr1h3 and ppardb/pparg.
* nr1h3 induces expression of abca7 group and tgfb1a.
* pla2g15/120812214 [LYPLA3] activates ppardb/pparg.

[Genes]
* 120818221: caspase-3-like [K02187; EC 3.4.22.56]
* 120818253: caspase-3-like [K02187; EC 3.4.22.56]
* casp3a (120824960): caspase-3a [K02187; EC 3.4.22.56]
* 120831648: caspase-3-like [K04397; EC 3.4.22.60]
* casp7 (120819358): caspase-7 isoform X1 [K04397; EC 3.4.22.60]
* 120813523: caspase-3-like [K04397; EC 3.4.22.60]
* caspa (120824590): caspase a [K01370; EC 3.4.22.36]
* 120814011: caspase a-like [K01370; EC 3.4.22.36]
* 120814012: caspase a-like [K01370; EC 3.4.22.36]
* 120818017: pannexin-1-like [K03443]
* 120824799: pannexin-1-like [K03443]
* p2ry2.1 (120823284): P2Y purinoceptor 2 isoform X1 [K04269]
* 120823330: P2Y purinoceptor 2-like [K04269]
* 120828279: P2Y purinoceptor 3 [K04272]
* p2ry12 (120826865): P2Y purinoceptor 12 [K04298]
* 120825085: sphingosine kinase 1-like [K04718; EC 2.7.1.91]
* sphk2 (120811037): sphingosine kinase 2 [K04718; EC 2.7.1.91]
* 120827599: sphingosine kinase 1-like [K04718; EC 2.7.1.91]
* s1pr1 (120824186): sphingosine 1-phosphate receptor 1 [K04288]
* pla2g6 (120824588): 85/88 kDa calcium-independent phospholipase A2 isoform X1 [K16343; EC 3.1.1.4]
* 120822748: phospholipid-transporting ATPase ABCA1-like [K05641]
* abca7 (120823593): phospholipid-transporting ATPase ABCA1 isoform X1 [K05641]
* abca1b (120817300): phospholipid-transporting ATPase ABCA1b isoform X1 [K05641]
* 120824562: LOW QUALITY PROTEIN: phospholipid-transporting ATPase ABCA1-like [K05641]
* si:dkey-165a24.9 (120822222): probable G-protein coupled receptor 132 [K08426]
* adam17a (120833295): disintegrin and metalloproteinase domain-containing protein 17a isoform X1 [K06059; EC 3.4.24.86]
* 120815238: LOW QUALITY PROTEIN: disintegrin and metalloproteinase domain-containing protein 17-like [K06059; EC 3.4.24.86]
* adam10a (120831617): disintegrin and metalloproteinase domain-containing protein 10 [K06704; EC 3.4.24.81]
* si:ch1073-396h14.1 (120824183): disintegrin and metalloproteinase domain-containing protein 10 [K06704; EC 3.4.24.81]
* 120809559: disintegrin and metalloproteinase domain-containing protein 10-like [K06704; EC 3.4.24.81]
* 120812703: disintegrin and metalloproteinase domain-containing protein 10-like [K06704; EC 3.4.24.81]
* 120835123: nuclear factor of activated T-cells, cytoplasmic 2-like isoform X1 [K17332]
* nfatc2a (120829609): nuclear factor of activated T-cells, cytoplasmic 2 isoform X1 [K17332]
* 120810967: nuclear factor of activated T-cells, cytoplasmic 1-like isoform X1 [K04446]
* nfatc1 (120826826): nuclear factor of activated T-cells, cytoplasmic 1 isoform X1 [K04446]
* nfatc3a (120835154): nuclear factor of activated T-cells, cytoplasmic 3 isoform X1 [K17333]
* 120808971: nuclear factor of activated T-cells, cytoplasmic 3-like [K17333]
* nfatc4 (120816378): nuclear factor of activated T-cells, cytoplasmic 4 isoform X1 [K17334]
* hif1al (120818000): hypoxia inducible factor 1 subunit alpha, like [K08268]
* hif-1a (100174896): hypoxia-inducible factor 1 alpha [K08268]
* arnt (120810232): aryl hydrocarbon receptor nuclear translocator isoform X1 [K09097]
* epoa (120821321): erythropoietin isoform X1 [K05437]
* epor (120827484): erythropoietin receptor [K05079]
* jak2a (120832213): tyrosine-protein kinase JAK2a [K04447; EC 2.7.10.2]
* jak2b (120830370): tyrosine-protein kinase JAK2 isoform X1 [K04447; EC 2.7.10.2]
* mapk1 (120831071): mitogen-activated protein kinase 1 [K04371; EC 2.7.11.24]
* mapk3 (120827198): mitogen-activated protein kinase 3 [K04371; EC 2.7.11.24]
* cebpb (120828833): CCAAT/enhancer-binding protein beta [K10048]
* pparg (120835430): peroxisome proliferator-activated receptor gamma [K08530]
* rxraa (120832195): retinoic acid receptor RXR-alpha-A isoform X1 [K08524]
* rxrbb (120811203): retinoic acid receptor RXR-beta-B isoform X1 [K08524]
* 120831496: EGF-like repeat and discoidin I-like domain-containing protein 3 [K17253]
* mfge8b (120808887): milk fat globule EGF and factor V/VIII domain containing b isoform X1 [K17253]
* gas6 (120835088): growth arrest-specific protein 6 [K05464]
* mertka (120820372): tyrosine-protein kinase Mer [K05117; EC 2.7.10.1]
* cd36 (120817348): platelet glycoprotein 4 [K06259]
* 120832521: thrombospondin-1-like [K16857]
* thbs1b (120808162): thrombospondin-1 isoform X1 [K16857]
* map2k1 (120808861): dual specificity mitogen-activated protein kinase kinase 1 [K04368; EC 2.7.12.2]
* map2k2b (120816299): dual specificity mitogen-activated protein kinase kinase 2b [K04369; EC 2.7.12.2]
* map2k2a (120823910): dual specificity mitogen-activated protein kinase kinase 2a [K04369; EC 2.7.12.2]
* ptgs2b (120823991): prostaglandin G/H synthase 2 [K11987; EC 1.14.99.1]
* ptger2a (120816391): prostaglandin E receptor 2a (subtype EP2) [K04259]
* ptger4b (120831524): prostaglandin E receptor 4 (subtype EP4) b [K04261]
* ptger4c (120816560): prostaglandin E receptor 4 (subtype EP4) c [K04261]
* 120823727: LOW QUALITY PROTEIN: prostaglandin E2 receptor EP4 subtype-like [K04261]
* dnmt3ab (120833267): DNA (cytosine-5)-methyltransferase 3A isoform X1 [K17398; EC 2.1.1.37]
* 120808547: DNA (cytosine-5)-methyltransferase 3A-like isoform X1 [K17398; EC 2.1.1.37]
* creb1b (120833724): cyclic AMP-responsive element-binding protein 1b isoform X1 [K05870]
* 120822114: cyclic AMP-responsive element-binding protein 1-like [K05870]
* tgfb1a (120821525): transforming growth factor, beta 1a [K13375]
* atp2a2a (120831359): sarcoplasmic/endoplasmic reticulum calcium ATPase 2 isoform X1 [K05853; EC 7.2.2.10]
* atp2a2b (120832057): sarcoplasmic/endoplasmic reticulum calcium ATPase 2b isoform X1 [K05853; EC 7.2.2.10]
* si:dkey-28b4.8 (120824897): sarcoplasmic/endoplasmic reticulum calcium ATPase 2 [K05853; EC 7.2.2.10]
* atp2a1l (120819150): LOW QUALITY PROTEIN: ATPase sarcoplasmic/endoplasmic reticulum Ca2+ transporting 1, like [K05853; EC 7.2.2.10]
* atp2a1 (120827205): sarcoplasmic/endoplasmic reticulum calcium ATPase 1 [K05853; EC 7.2.2.10]
* atp2a3 (120821634): sarcoplasmic/endoplasmic reticulum calcium ATPase 1 [K05853; EC 7.2.2.10]
* 120825607: calcium/calmodulin-dependent protein kinase type II delta 2 chain-like isoform X1 [K04515; EC 2.7.11.17]
* 120819535: calcium/calmodulin-dependent protein kinase type II subunit gamma-like [K04515; EC 2.7.11.17]
* camk2g2 (120820869): calcium/calmodulin-dependent protein kinase type II subunit gamma isoform X1 [K04515; EC 2.7.11.17]
* camk2a (120821702): calcium/calmodulin-dependent protein kinase type II subunit alpha isoform X1 [K04515; EC 2.7.11.17]
* camk2d1 (120822206): calcium/calmodulin-dependent protein kinase type II delta 1 chain isoform X1 [K04515; EC 2.7.11.17]
* mapk14b (120835277): mitogen-activated protein kinase 14B isoform X1 [K04441; EC 2.7.11.24]
* mapk13 (120829497): mitogen-activated protein kinase 13 isoform X1 [K04441; EC 2.7.11.24]
* mapk11 (120817131): mitogen-activated protein kinase 11 [K04441; EC 2.7.11.24]
* mapk12b (120817132): mitogen-activated protein kinase 12b [K04441; EC 2.7.11.24]
* 120809364: mitogen-activated protein kinase 12-like [K04441; EC 2.7.11.24]
* 120812710: mitogen-activated protein kinase 12-like [K04441; EC 2.7.11.24]
* mapk14a (120828911): mitogen-activated protein kinase 14A isoform X1 [K04441; EC 2.7.11.24]
* zgc:171775 (120829044): STKc_p38 domain-containing protein [K04441; EC 2.7.11.24]
* mapkapk2a (120835200): MAP kinase-activated protein kinase 2 [K04443; EC 2.7.11.1]
* 120829843: MAP kinase-activated protein kinase 2-like [K04443; EC 2.7.11.1]
* alox5a (120820912): polyunsaturated fatty acid 5-lipoxygenase isoform X1 [K00461; EC 1.13.11.34]
* dusp2 (120831300): dual specificity protein phosphatase 2 [K04459; EC 3.1.3.16, 3.1.3.48]
* dusp4 (120831971): dual specificity protein phosphatase 4 [K04459; EC 3.1.3.16, 3.1.3.48]
* dusp7 (120834989): dual specificity protein phosphatase 7 [K04459; EC 3.1.3.16, 3.1.3.48]
* dusp16 (120817721): dual specificity protein phosphatase 16 isoform X1 [K04459; EC 3.1.3.16, 3.1.3.48]
* dusp8a (120809281): dual specificity protein phosphatase 8a isoform X1 [K04459; EC 3.1.3.16, 3.1.3.48]
* dusp5 (120825670): dual specificity protein phosphatase 5 [K04459; EC 3.1.3.16, 3.1.3.48]
* 120828873: dual specificity protein phosphatase 7-like [K04459; EC 3.1.3.16, 3.1.3.48]
* ano6 (120817470): anoctamin-6 isoform X1 [K19500]
* ano3 (120808677): anoctamin-3 isoform X1 [K19498]
* 120817397: anoctamin-4 isoform X1 [K19499]
* ano5b (120833816): anoctamin-5b isoform X1 [K19480]
* ano5a (120808675): anoctamin-5 isoform X1 [K19480]
* ano11 (120829308): anoctamin-7 isoform X1 [K19501]
* ano7 (120823391): anoctamin-7 [K19501]
* 120808684: anoctamin-9 [K19503]
* 120812023: anoctamin-9-like [K19503]
* bsg (120823436): basigin isoform X1 [K06535]
* 120826056: XK-related protein 8-like [K26813]
* 120826055: XK-related protein 8-like [K26813]
* 100174881: XK-related protein 8 [K26813]
* xkr9 (120811819): XK-related protein 9 [K26814]
* xkr7 (120829604): XK-related protein 7 [K26811]
* xkr5l (120829659): XK-related protein 7 [K26811]
* xkr4 (120815538): XK-related protein 4 [K26811]
* xkr6b (120808038): XK-related protein 6b [K26811]
* 120820198: LOW QUALITY PROTEIN: XK-related protein 6 [K26811]
* atp8a1 (120817502): phospholipid-transporting ATPase IA isoform X1 [K14802; EC 7.6.2.1]
* atp8a2 (120811775): phospholipid-transporting ATPase IB isoform X1 [K14802; EC 7.6.2.1]
* atp11c (120817384): phospholipid-transporting ATPase 11C isoform X1 [K26934; EC 7.6.2.1]
* 120834277: probable phospholipid-transporting ATPase IH [K26934; EC 7.6.2.1]
* atp11a (120822497): probable phospholipid-transporting ATPase IH isoform X1 [K26934; EC 7.6.2.1]
* atp11b (120824086): LOW QUALITY PROTEIN: probable phospholipid-transporting ATPase IF [K26934; EC 7.6.2.1]
* 120808239: cell cycle control protein 50A-like [K26935]
* tmem30aa (120832669): transmembrane protein 30Aa [K26935]
* pros1 (120835080): vitamin K-dependent protein S [K03908]
* itgav (120833776): integrin alpha-V [K06487]
* 120818890: integrin beta-3-like [K06493]
* 120828437: integrin beta-3-like [K06493]
* itgb5 (120834322): integrin beta-5 [K06588]
* 120820116: tyrosine-protein kinase receptor UFO [K05115; EC 2.7.10.1]
* tyro3 (120833035): tyrosine-protein kinase receptor TYRO3 [K05116; EC 2.7.10.1]
* adgrb1a (120810433): LOW QUALITY PROTEIN: adhesion G protein-coupled receptor B1 [K04596]
* stab1 (120835633): LOW QUALITY PROTEIN: stabilin-1 [K19020]
* 120810078: focal adhesion kinase 1-like isoform X1 [K05725; EC 2.7.10.2]
* ptk2aa (120826323): LOW QUALITY PROTEIN: protein tyrosine kinase 2aa [K05725; EC 2.7.10.2]
* crkl (120831943): crk-like protein [K04438]
* crk (120826481): adapter molecule crk [K04438]
* 120821629: adapter molecule crk-like [K04438]
* elmo1 (120826071): engulfment and cell motility protein 1 isoform X1 [K12366]
* dock1 (120819850): dedicator of cytokinesis protein 1 isoform X1 [K13708]
* rac1a (120818921): ras-related C3 botulinum toxin substrate 1 [K04392]
* 120827954: ras-related C3 botulinum toxin substrate 1-like [K04392]
* 120830680: disintegrin and metalloproteinase domain-containing protein 9-like [K06834; EC 3.4.24.-]
* zgc:174164 (120819193): disintegrin and metalloproteinase domain-containing protein 9 [K06834; EC 3.4.24.-]
* 120823740: calreticulin-like [K08057]
* calr (120824354): calreticulin [K08057]
* calr3b (120815584): calreticulin 3b [K08057]
* 120835424: complement C1q subcomponent subunit C-like isoform X1 [K03986]
* 120835426: complement C1q subcomponent subunit B-like [K03987]
* 120835428: complement C1q subcomponent subunit C-like [K03988]
* 120835292: low-density lipoprotein receptor-related protein 1-like isoform X1 [K04550]
* lrp1ab (120829074): low-density lipoprotein receptor-related protein 1 isoform X1 [K04550]
* megf10 (120832063): multiple epidermal growth factor-like domains protein 10 isoform X1 [K24068]
* 120808531: LOW QUALITY PROTEIN: multiple epidermal growth factor-like domains protein 11 [K24068]
* megf11 (120809563): multiple epidermal growth factor-like domains protein 11 isoform X1 [K24068]
* scarf1 (120823471): scavenger receptor class F member 1 [K24318]
* gulp1a (120834102): PTB domain-containing engulfment adapter protein 1 isoform X1 [K23285]
* 120829617: PTB domain-containing engulfment adapter protein 1-like [K23285]
* rab5ab (120810577): RAB5A, member RAS oncogene family, b isoform X1 [K07887]
* rab5aa (120826032): RAB5A, member RAS oncogene family, a [K07887]
* rab5b (120834142): ras-related protein Rab-5B [K07888]
* 120819402: ras-related protein Rab-5C [K07889]
* rab5c (120827609): ras-related protein Rab-5C [K07889]
* si:ch211-266g18.9 (120833240): transforming growth factor-beta receptor-associated protein 1 isoform X1 [K20177]
* tgfbrap1 (120809578): transforming growth factor-beta receptor-associated protein 1 homolog [K20177]
* vps8 (120820500): vacuolar protein sorting-associated protein 8 homolog isoform X1 [K20178]
* vps11 (120822283): vacuolar protein sorting-associated protein 11 homolog [K20179]
* vps16 (120829227): vacuolar protein sorting-associated protein 16 homolog [K20180]
* vps18 (120807837): vacuolar protein sorting-associated protein 18 homolog [K20181]
* vps33a (120830996): vacuolar protein sorting-associated protein 33A isoform X1 [K20182]
* rab14l (120832039): RAB14, member RAS oncogene family, like [K07881]
* 120830437: ras-related protein Rab-14-like isoform X1 [K07881]
* vps39 (120832782): vam6/Vps39-like protein isoform X1 [K20183]
* vps41 (120811342): vacuolar protein sorting-associated protein 41 homolog [K20184]
* 120835448: ras-related protein rab7 [K07897; EC 3.6.5.2]
* 120835775: ras-related protein rab7-like [K07897; EC 3.6.5.2]
* slc66a1 (120829499): lysosomal amino acid transporter 1 homolog isoform X1 [K23678]
* 120823124: lysosomal amino acid transporter 1 homolog [K23678]
* arg2 (120832956): arginase-2, mitochondrial [K01476; EC 3.5.3.1]
* arg1 (120819614): arginase-1 [K01476; EC 3.5.3.1]
* odc1 (120832884): ornithine decarboxylase [K01581; EC 4.1.1.17]
* 120827161: ornithine decarboxylase-like [K01581; EC 4.1.1.17]
* 120830874: cholesterol 25-hydroxylase-like [K10223; EC 1.14.99.38]
* ch25hl2 (120831757): cholesterol 25-hydroxylase-like protein 2 [K10223; EC 1.14.99.38]
* ch25hl1.1 (120809648): cholesterol 25-hydroxylase-like protein 1, member 1 [K10223; EC 1.14.99.38]
* ch25h (120819662): LOW QUALITY PROTEIN: cholesterol 25-hydroxylase-like protein [K10223; EC 1.14.99.38]
* 120812854: cholesterol 25-hydroxylase-like protein 1, member 1 [K10223; EC 1.14.99.38]
* nr1h3 (120835797): oxysterols receptor LXR-alpha isoform X1 [K08536]
* cpt1b (120808833): carnitine O-palmitoyltransferase 1, muscle isoform isoform X1 [K08765; EC 2.3.1.21]
* cpt1ab (120809282): carnitine O-palmitoyltransferase 1, liver isoform isoform X1 [K08765; EC 2.3.1.21]
* 120819077: LOW QUALITY PROTEIN: carnitine O-palmitoyltransferase 1, liver isoform-like [K08765; EC 2.3.1.21]
* cpt1a2b (120827735): carnitine O-palmitoyltransferase 1, liver isoform isoform X1 [K08765; EC 2.3.1.21]
* 120812443: carnitine O-palmitoyltransferase 1, liver isoform-like isoform X1 [K08765; EC 2.3.1.21]
* 120808736: cytochrome b-c1 complex subunit Rieske, mitochondrial-like [K00411; EC 7.1.1.8]
* 120810160: cytochrome b-c1 complex subunit Rieske, mitochondrial [K00411; EC 7.1.1.8]
* 120812875: LOW QUALITY PROTEIN: cytochrome b-c1 complex subunit Rieske, mitochondrial-like [K00411; EC 7.1.1.8]
* sirt1 (120820236): NAD-dependent protein deacetylase sirtuin-1 isoform X1 [K11411; EC 2.3.1.286]
* pbx1b (120823518): pre-B-cell leukemia transcription factor 1b isoform X1 [K09355]
* 120815770: pre-B-cell leukemia transcription factor 1 isoform X1 [K09355]
* il10 (120835201): interleukin-10 [K05443]
* lipf (120819654): gastric triacylglycerol lipase isoform X1 [K01052; EC 3.1.1.13]
* pla2g15 (120809157): group XV phospholipase A2 [K06129; EC 3.1.1.5]
* 120812214: phospholipase A2 group XV-like isoform X1 [K06129; EC 3.1.1.5]
* ppardb (120829268): peroxisome proliferator-activated receptor delta b [K04504]
* slc2a1b (120835692): solute carrier family 2, facilitated glucose transporter member 1 [K07299]
* 120833116: solute carrier family 2, facilitated glucose transporter member 1 [K07299]
* 120829216: solute carrier family 2, facilitated glucose transporter member 1-like isoform X1 [K07299]
* slc16a1a (120835841): monocarboxylate transporter 1a [K08179]
* 120829371: monocarboxylate transporter 1-like [K08179]
* sgk1 (120807809): serine/threonine-protein kinase Sgk1 isoform X1 [K13302; EC 2.7.11.1]
* si:ch211-195b13.1 (120826054): STKc_SGK domain-containing protein isoform X1 [K13302; EC 2.7.11.1]
* si:dkey-237i9.8 (120825522): platelet endothelial cell adhesion molecule isoform X1 [K06471]
* pecam1 (120828180): platelet endothelial cell adhesion molecule isoform X1 [K06471]
* 120810293: Schwann cell myelin protein-like isoform X1 [K06749]
* ptpn6 (120810824): tyrosine-protein phosphatase non-receptor type 6 isoform X1 [K05697; EC 3.1.3.48]
* ptpn11a (120831714): tyrosine-protein phosphatase non-receptor type 11 isoform X1 [K07293; EC 3.1.3.48]
* ptpn11b (120829464): tyrosine-protein phosphatase non-receptor type 11b isoform X1 [K07293; EC 3.1.3.48]

[Compounds on the reference map, across all species]
ATP; NAD+; S-Adenosyl-L-methionine; D-Glucose; L-Arginine; L-Methionine; UTP; L-Ornithine; Putrescine; Fatty acid; (S)-Lactate; Cholesterol; Prostaglandin E2; Cholesterol ester; Phosphatidylserine; 1-Acyl-sn-glycero-3-phosphocholine; Sphingosine 1-phosphate; Lipoxin A4; 25-Hydroxycholesterol; Cholest-5-ene-3beta,26-diol; Resolvin D1

[Related pathways]
* Glycolysis / Gluconeogenesis; Autophagy - animal; Phagosome
